Organism: Lonicera japonica
Source: MapMan bin assignment (PLAZA 5.0)

Genes assigned to this bin (2):
- Lj1A880T60
- Lj8A173T71

MapMan bin: Protein homeostasis > protein quality control > mitochondrial Hsp70 chaperone system > nucleotide exchange factor (MGE)
Identifier: 19.1.3.3
Parent bin: Protein homeostasis > protein quality control > mitochondrial Hsp70 chaperone system
